Organism: Leuconostoc litchii. Proteins placed by automatic annotation (unreviewed entries).

Member: 6-carboxytetrahydropterin synthase (EC 4.1.2.50). Genes: ESZ47_02825 (A0A6P2CNX8)
  7,8-dihydroneopterin 3'-triphosphate + H2O = 6-carboxy-5,6,7,8-tetrahydropterin + triphosphate + acetaldehyde + 2 H(+) [RHEA:27966]

Pathway: 7-cyano-7-deazaguanine biosynthesis (purine metabolism) in Leuconostoc litchii.
